A KEGG organism pathway
Organism: Austwickia sp. Fred_18-Q3-R57-64_BATAC.85v2 (Prokaryotes > Bacteria > Actinomycetota > Austwickia)
Derived from the reference map by orthology, which does not show that the pathway is active here.

Reactions:
- L-Asparagine => L-Aspartate. L-Asparagine + H2O <=> L-Aspartate + Ammonia (R00485, EC 3.5.1.1). Catalysed by L-asparaginase: IPK37_13050.
- 3-Cyano-L-alanine => gamma-Glutamyl-beta-cyanoalanine. 3-Cyano-L-alanine + L-Glutamate <=> gamma-Glutamyl-beta-cyanoalanine + H2O (R03970, EC 2.3.2.2). Catalysed by gamma-glutamyltranspeptidase / glutathione hydrolase: IPK37_01645, ggt (IPK37_12650).
- 3-Aminopropiononitrile => gamma-Glutamyl-beta-aminopropiononitrile. 3-Aminopropiononitrile + L-Glutamate <=> gamma-Glutamyl-beta-aminopropiononitrile + H2O (R03971, EC 2.3.2.2). Catalysed by gamma-glutamyltranspeptidase / glutathione hydrolase: IPK37_01645, ggt.
- Dhurrin => (S)-4-Hydroxymandelonitrile. Dhurrin + H2O <=> (S)-4-Hydroxymandelonitrile + beta-D-Glucose (R10035, EC 3.2.1.21). Catalysed by beta-glucosidase: IPK37_12900.
- Glycine <=> L-Serine. 5,10-Methylenetetrahydrofolate + Glycine + H2O <=> Tetrahydrofolate + L-Serine (R00945, EC 2.1.2.1). Catalysed by glycine hydroxymethyltransferase: IPK37_11005.
- Prunasin => Mandelonitrile. Prunasin + H2O <=> Mandelonitrile + D-Glucose (R02558, EC 3.2.1.21). Catalysed by beta-glucosidase: IPK37_12900.
- Amygdalin => Prunasin. Prunasin + D-Glucose <=> Amygdalin + H2O (R02985, EC 3.2.1.21). Catalysed by beta-glucosidase: IPK37_12900.
- Lotaustralin => (2R)-2-Hydroxy-2-methylbutanenitrile. Lotaustralin + H2O <=> (2R)-2-Hydroxy-2-methylbutanenitrile + beta-D-Glucose (R10039, EC 3.2.1.21). Catalysed by beta-glucosidase: IPK37_12900.
- Linamarin => Acetone cyanohydrin. Linamarin + H2O <=> Acetone cyanohydrin + beta-D-Glucose (R10040, EC 3.2.1.21). Catalysed by beta-glucosidase: IPK37_12900.

This pathway is Cyanoamino acid metabolism - Austwickia sp. Fred_18-Q3-R57-64_BATAC.85v2.
KEGG pathway aus00460
Class: Metabolism > Metabolism of other amino acids
